KDO(2)-lipid A biosynthesis in Paraburkholderia graminis C4D1M

Class: Glycolipid biosynthesis. Proteins placed by automatic annotation (unreviewed entries).

Other members. Genes: acpP (BgramDRAFT_5367, B1G7Q9)
